IMP biosynthesis via de novo pathway in Plasmodium reichenowi

Class: Purine metabolism. Proteins placed by automatic annotation (unreviewed entries).

Sub-pathway: 5-amino-1-(5-phospho-D-ribosyl)imidazole-4-carboxamide from 5-amino-1-(5-phospho-D-ribosyl)imidazole-4-carboxylate
Step 2 of 2: adenylosuccinate lyase (EC 4.3.2.2). Genes: ASL (PRCDC_0205700, E1CEX9)
  N(6)-(1,2-dicarboxyethyl)-AMP = fumarate + AMP [RHEA:16853]
  (2S)-2-[5-amino-1-(5-phospho-beta-D-ribosyl)imidazole-4-carboxamido]succinate = 5-amino-1-(5-phospho-beta-D-ribosyl)imidazole-4-carboxamide + fumarate [RHEA:23920]
